ZSCAN5A: predicted functional interactions
Reactome functional interaction network. Organism: Homo sapiens.

- ZSCAN5A has a predicted functional interaction (classifier score) with OVOL3 (0.89), PEG3 (0.89), RCOR2 (0.91), RCOR3 (0.91), SP2 (0.88), ZBTB24 (0.92), ZBTB48 (0.89), ZFAT (0.88), ZFP2 (0.89), ZFP3 (0.91), ZFP69B (0.89), ZIM3 (0.89), ZKSCAN1 (0.89), ZKSCAN2 (0.91), ZKSCAN4 (0.91), ZKSCAN7 (0.89), ZKSCAN8 (0.89), ZNF100 (0.88), ZNF132 (0.89), ZNF140 (0.89), ZNF165 (0.89), ZNF169 (0.88), ZNF174 (0.88), ZNF18 (0.89), ZNF182 (0.89), ZNF19 (0.91), ZNF202 (0.91), ZNF213 (0.89), ZNF215 (0.91), ZNF232 (0.89), ZNF263 (0.89), ZNF28 (0.89), ZNF287 (0.89), ZNF30 (0.89), ZNF322 (0.89), ZNF337 (0.88), ZNF35 (0.91), ZNF354A (0.89), ZNF354C (0.89), ZNF358 (0.88), ZNF382 (0.88), ZNF383 (0.91), ZNF391 (0.89), ZNF394 (0.89), ZNF396 (0.91), ZNF397 (0.89), ZNF408 (0.88), ZNF425 (0.88), ZNF429 (0.89), ZNF436 (0.89), ZNF444 (0.89), ZNF446 (0.91), ZNF449 (0.89), ZNF486 (0.88), ZNF490 (0.89), ZNF491 (0.88), ZNF496 (0.89), ZNF497 (0.88), ZNF500 (0.89), ZNF501 (0.89), ZNF514 (0.89), ZNF534 (0.89), ZNF554 (0.88), ZNF555 (0.88), ZNF557 (0.88), ZNF566 (0.88), ZNF575 (0.88), ZNF585A (0.89), ZNF607 (0.89), ZNF615 (0.89), ZNF616 (0.96), ZNF621 (0.91), ZNF628 (0.89), ZNF630 (0.89), ZNF641 (0.89), ZNF646 (0.88), ZNF649 (0.88), ZNF658 (0.89), ZNF668 (0.89), ZNF671 (0.88), ZNF679 (0.88), ZNF681 (0.89), ZNF684 (0.88), ZNF696 (0.89), ZNF713 (0.88), ZNF77 (0.88), ZNF778 (0.88), ZNF79 (0.88), ZNF808 (0.89), ZNF81 (0.89), ZNF83 (0.91), ZNF835 (0.89), ZNF90 (0.88), ZSCAN16 (0.89), ZSCAN2 (0.89), ZSCAN20 (0.88), ZSCAN22 (0.89), ZSCAN23 (0.89), ZSCAN25 (0.91), ZSCAN29 (0.91), ZSCAN30 (0.89), ZSCAN31 (0.91), ZSCAN32 (0.89), ZSCAN4 (0.91), ZSCAN5B (0.89), ZSCAN9 (0.89).